Organism: Sporolactobacillus terrae DRG1, genome GCF_004014985.1 (Bacilli); 7 of 9 orthologous groups of one pathway present.

- FolE, GTP cyclohydrolase I (COG0302; EC 3.5.4.16): C0679_RS08085 (WP_169736930.1, 195 aa)
  GTP + H2O = 7,8-dihydroneopterin 3'-triphosphate + formate + H(+)
- NIF3, GTP cyclohydrolase II (COG0327; EC 3.5.4.16): C0679_RS09230 (WP_028976787.1, 374 aa)
  GTP + H2O = 7,8-dihydroneopterin 3'-triphosphate + formate + H(+)
- FolB, Dihydroneopterin aldolase (COG1539; EC 4.1.2.25): C0679_RS00435 (WP_128165933.1, 293 aa)
  7,8-dihydroneopterin = 6-hydroxymethyl-7,8-dihydropterin + glycolaldehyde
- FolK, 7,8-dihydro-6-hydroxymethylpterin-pyrophosphokinase (COG0801; EC 2.7.6.3): C0679_RS00435 (WP_128165933.1, 293 aa)
  6-hydroxymethyl-7,8-dihydropterin + ATP = (7,8-dihydropterin-6-yl)methyl diphosphate + AMP + H(+)
- FolP, Dihydropteroate synthase (COG0294; EC 2.5.1.15): C0679_RS00430 (WP_176557817.1, 273 aa)
  (7,8-dihydropterin-6-yl)methyl diphosphate + 4-aminobenzoate = 7,8-dihydropteroate + diphosphate
- FolC, Folylpolyglutamate synthase/Dihydrofolate synthase (COG0285; EC 6.3.2.12;EC 6.3.2.17): C0679_RS09830 (WP_028976677.1, 440 aa)
  7,8-dihydropteroate + L-glutamate + ATP = 7,8-dihydrofolate + ADP + phosphate + H(+); (6S)-5,6,7,8-tetrahydrofolyl-(gamma-L-Glu)(n) + L-glutamate + ATP = (6S)-5,6,7,8-tetrahydrofolyl-(gamma-L-Glu)(n+1) + ADP + phosphate + H(+)
- FolA, Dihydrofolate reductase (COG0262; EC 1.5.1.3): C0679_RS07395 (WP_028983069.1, 167 aa)
  (6S)-5,6,7,8-tetrahydrofolate + NADP(+) = 7,8-dihydrofolate + NADPH + H(+)
Not found in this genome: FolE2 (COG1469), PhoA (COG1785)

Pathway or system: Folate biosynthesis.
